Organism: Hymenobacter polaris. Proteins placed by automatic annotation (unreviewed entries).

Sub-pathway: L-serine from 3-phospho-D-glycerate
Step 1 of 3: phosphoglycerate dehydrogenase (EC 1.1.1.95); 2-oxoglutarate reductase (EC 1.1.1.399). Genes: serA (HHL22_21080, A0A7Y0AHX7)
  (2R)-3-phosphoglycerate + NAD(+) = 3-phosphooxypyruvate + NADH + H(+) [RHEA:12641]
  (R)-2-hydroxyglutarate + NAD(+) = 2-oxoglutarate + NADH + H(+) [RHEA:49612]
Step 2 of 3: phosphoserine transaminase (EC 2.6.1.52). Genes: HHL22_02005 (A0A7Y0AAY0)
  O-phospho-L-serine + 2-oxoglutarate = 3-phosphooxypyruvate + L-glutamate [RHEA:14329]
  4-(phosphooxy)-L-threonine + 2-oxoglutarate = (R)-3-hydroxy-2-oxo-4-phosphooxybutanoate + L-glutamate [RHEA:16573]

Pathway: L-serine biosynthesis (amino-acid biosynthesis) in Hymenobacter polaris.
